Purine metabolism in Bacillus novalis FJAT 14227
Subsystem of EMBL GEMs Bacillus novalis FJAT 14227, a genome-scale metabolic model of Bacillus novalis FJAT 14227. It holds 4 reactions and 6 genes.
The model file names no subsystems; reactions are grouped by the subsystem or pathway that their identifiers have in BiGG, VMH, KEGG or MetaCyc, so a group may be only a fragment of its pathway.

- Allantoin [extracellular space] + H+ [extracellular space] <-> Allantoin [cytosol] + H+ [cytosol]. Allantoin transport in via proton symport, encoded by WP_066091248.1 or WP_066091733.1 or WP_082804979.1.
- ATP + Deoxyadenosine -> ADP + DAMP + H+ in the cytosol. Deoxyadenosine kinase (EC 2.7.1.76), encoded by WP_066094429.1.
- ATP + Deoxyguanosine -> ADP + DGMP + H+ in the cytosol. Deoxyguanosine kinase (EC 2.7.1.113, 2.7.1.145, 2.7.1.74), encoded by WP_066094432.1.
- ATP + IDP -> ADP + ITP in the cytosol. Nucleoside diphosphate kinase  ATPIDP (EC 2.7.4.6), encoded by WP_066089299.1.